Aminosugar metabolism in Granulicatella adiacens ATCC 49175
Subsystem of AGORA2 Granulicatella adiacens ATCC 49175, a genome-scale metabolic model of Granulicatella adiacens ATCC 49175, version 2.01. It holds 13 reactions and 13 genes.
Reactions are grouped by the subsystem they have in other AGORA2 strains.

1. Hexosaminidase (AHEXASE3), EC 3.2.1.52
   N,N-diacetylchitobiose + H2O ⇌ 2 N-acetyl-D-glucosamine  (cytoplasm)
   Genes: g.2710.peg.184
   MetaNetX MNXR5635

2. N-acetylmannosamine 6-phosphate epimerase (AMANAPEr), EC 5.1.3.9
   N-acetyl-D-mannosamine 6-phosphate(2-) ⇌ N-acetyl-D-glucosamine 6-phosphate(2-)  (cytoplasm)
   Genes: g.2710.peg.1511
   MetaNetX MNXR81674

3. Phosphoacetylglucosamine Mutase (ACGAMPM), EC 5.4.2.3
   N-acetyl-D-glucosamine 6-phosphate(2-) ⇌ N-Acetyl-D-glucosamine 1-phosphate  (cytoplasm)
   Genes: g.2710.peg.212
   MetaNetX MNXR95250

4. UDP-N-Acetylglucosamine Diphosphorylase (UAGDP), EC 2.7.7.23
   N-Acetyl-D-glucosamine 1-phosphate + H+ + UTP → Diphosphate + UDP-N-acetyl-alpha-D-glucosamine(2-)  (cytoplasm)
   Genes: 638301.3.1510_5_4.peg
   MetaNetX MNXR105033

5. UDP-N-acetylglucosamine 2-epimerase (UAG2E), EC 5.1.3.14
   UDP-N-acetyl-alpha-D-glucosamine(2-) ⇌ UDP-N-acetyl-D-mannosamine  (cytoplasm)
   MetaNetX MNXR55976

6. beta-1,4-N-acetylmannosaminyltransferase (UACMAMAT), EC 2.4.1.187
   UDP-N-acetyl-D-mannosamine + Undecaprenyl diphospho N-acetyl-glucosamine ⇌ N-Acetyl-beta-D-mannosaminyl-1,4-N-acetyl-D- glucosaminyldiphosphoundecaprenol + H+ + UDP  (cytoplasm)
   MetaNetX MNXR71097

7. UDP-N-Acetylglucosamine 4-Epimerase (UAG4E), EC 5.1.3.7
   UDP-N-acetyl-alpha-D-glucosamine(2-) ⇌ UDP-N-acetyl-D-galactosamine(2-)  (cytoplasm)
   Genes: g.2710.peg.523 or g.2710.peg.519
   MetaNetX MNXR55978

8. UDP-N-acetylglucosamine 1-carboxyvinyltransferase (EC 2.5.1.7) (UAGCVT_r)
   Phosphoenolpyruvate + UDP-N-acetyl-alpha-D-glucosamine(2-) ⇌ phosphate + UDP-N-acetyl-3-O-(1-carboxyvinyl)-D-glucosamine  (cytoplasm)
   Genes: g.2710.peg.486 or g.2710.peg.1389
   MetaNetX MNXR55980

9. N-Acetylglucosamine-6-Phosphate Deacetylase (AGDC), EC 3.5.1.25
   N-acetyl-D-glucosamine 6-phosphate(2-) + H2O → Acetate + D-Glucosamine 6-phosphate  (cytoplasm)
   Genes: g.2710.peg.1368
   Rhea 22939; KEGG R02059; MetaNetX MNXR95528

10. Glucosamine-6-Phosphate Deaminase (G6PDA), EC 3.5.99.6
   D-Glucosamine 6-phosphate + H2O → D-Fructose 6-phosphate + Ammonium  (cytoplasm)
   Genes: g.2710.peg.306
   Rhea 12175; KEGG R00765; MetaNetX MNXR99905

11. Glutamine-Fructose-6-Phosphate Transaminase (GF6PTA), EC 2.6.1.16
   D-Fructose 6-phosphate + L-glutamine → D-Glucosamine 6-phosphate + L-glutamate  (cytoplasm)
   Genes: 638301.3.832.peg
   MetaNetX MNXR100107

12. Hexokinase (D-Glucosamine:ATP) (HEX10), EC 2.7.1.1, 2.7.1.8
   ATP + D-Glucosamine → ADP + D-Glucosamine 6-phosphate + H+  (cytoplasm)
   Genes: g.2710.peg.1091
   Rhea 10951; KEGG R01961; MetaNetX MNXR100613

13. UDPgalactopyranose mutase (UDPGALM), EC 5.4.99.9
   UDP-D-galactose(2-) → UDP-D-galacto-1,4-furanose  (cytoplasm)
   Genes: g.2710.peg.914
   MetaNetX MNXR55999